One subsystem of EMBL GEMs Wohlfahrtiimonas larvae kbl006, a genome-scale metabolic model of Wohlfahrtiimonas larvae kbl006: 3 reactions and 1 gene.
The model file names no subsystems; reactions are grouped by the subsystem or pathway that their identifiers have in BiGG, VMH, KEGG or MetaCyc, so a group may be only a fragment of its pathway.

1. Allantoin transport in via proton symport
   Allantoin [extracellular space] + H+ [extracellular space] <-> Allantoin [cytosol] + H+ [cytosol]
   Genes: WP_077925405.1

2. Deoxyadenosine kinase, EC 2.7.1.76
   ATP + Deoxyadenosine -> ADP + DAMP + H+  (cytosol)

3. Deoxyguanosine kinase, EC 2.7.1.113, 2.7.1.145, 2.7.1.74
   ATP + Deoxyguanosine -> ADP + DGMP + H+  (cytosol)

Subsystem: Purine metabolism